PpGpp biosynthesis in Neiella litorisoli

Class: Purine metabolism. Proteins placed by automatic annotation (unreviewed entries).

Sub-pathway: ppGpp from GDP
Step 1 of 1: guanosine-3',5'-bis(diphosphate) 3'-diphosphatase (EC 3.1.7.2). Genes: spoT (IC617_12045, A0A8J6QV93)
  guanosine 3',5'-bis(diphosphate) + H2O = GDP + diphosphate + H(+) [RHEA:14253]
